L-lysine biosynthesis via DAP pathway in Nocardioides baekrokdamisoli

Class: Amino-acid biosynthesis. Proteins placed by automatic annotation (unreviewed entries).

Sub-pathway: (S)-tetrahydrodipicolinate from L-aspartate
Step 1 of 4: aspartate kinase (EC 2.7.2.4). Genes: Back2_19540 (A0A3G9IFE0)
  L-aspartate + ATP = 4-phospho-L-aspartate + ADP [RHEA:23776]
Step 2 of 4: aspartate-semialdehyde dehydrogenase (EC 1.2.1.11). Genes: asd (Back2_19550, A0A3G9J273)
  L-aspartate 4-semialdehyde + phosphate + NADP(+) = 4-phospho-L-aspartate + NADPH + H(+) [RHEA:24284]
Step 3 of 4: 4-hydroxy-tetrahydrodipicolinate synthase (EC 4.3.3.7). Genes: dapA2 (Back2_01180, A0A3G9IQD7)
  L-aspartate 4-semialdehyde + pyruvate = (2S,4S)-4-hydroxy-2,3,4,5-tetrahydrodipicolinate + H2O + H(+) [RHEA:34171]
Step 4 of 4: 4-hydroxy-tetrahydrodipicolinate reductase (EC 1.17.1.8). Genes: dapB (Back2_25500, A0A3G9J0V3)
  (S)-2,3,4,5-tetrahydrodipicolinate + NAD(+) + H2O = (2S,4S)-4-hydroxy-2,3,4,5-tetrahydrodipicolinate + NADH + H(+) [RHEA:35323]
  (S)-2,3,4,5-tetrahydrodipicolinate + NADP(+) + H2O = (2S,4S)-4-hydroxy-2,3,4,5-tetrahydrodipicolinate + NADPH + H(+) [RHEA:35331]

Sub-pathway: LL-2,6-diaminopimelate from (S)-tetrahydrodipicolinate (succinylase route)
Step 1 of 3: 2,3,4,5-tetrahydropyridine-2,6-dicarboxylate N-succinyltransferase (EC 2.3.1.117). Genes: dapD (Back2_10110, A0A3G9IZU2)
  (S)-2,3,4,5-tetrahydrodipicolinate + succinyl-CoA + H2O = (S)-2-succinylamino-6-oxoheptanedioate + CoA [RHEA:17325]

Sub-pathway: DL-2,6-diaminopimelate from LL-2,6-diaminopimelate
Step 1 of 1: diaminopimelate epimerase (EC 5.1.1.7). Genes: dapF (Back2_11640, A0A3G9ID44)
  (2S,6S)-2,6-diaminopimelate = meso-2,6-diaminopimelate [RHEA:15393]

Sub-pathway: L-lysine from DL-2,6-diaminopimelate
Step 1 of 1: diaminopimelate decarboxylase (EC 4.1.1.20). Genes: lysA (Back2_06480, A0A3G9IRW1)
  meso-2,6-diaminopimelate + H(+) = L-lysine + CO2 [RHEA:15101]
